CTP biosynthesis via de novo pathway in Paenibacillus agaridevorans

Class: Pyrimidine metabolism. Proteins placed by automatic annotation (unreviewed entries).

Sub-pathway: UDP from UMP (UMPK route)
Step 1 of 1: UMP kinase (EC 2.7.4.22). Genes: pyrH (PAT3040_04284, A0A2R5ESU6)
  UMP + ATP = UDP + ADP [RHEA:24400]

Sub-pathway: CTP from UDP
Step 2 of 2: CTP synthase (glutamine hydrolyzing) (EC 6.3.4.2). Genes: pyrG (PAT3040_06077, A0A2R5F044)
  UTP + L-glutamine + ATP + H2O = CTP + L-glutamate + ADP + phosphate + 2 H(+) [RHEA:26426]
  L-glutamine + H2O = L-glutamate + NH4(+) [RHEA:15889]
  UTP + NH4(+) + ATP = CTP + ADP + phosphate + 2 H(+) [RHEA:16597]
